Organism: Coptotermes formosanus. Proteins placed by automatic annotation (unreviewed entries).

Sub-pathway: sn-glycerol 3-phosphate from glycerol
Step 1 of 1: glycerol kinase (EC 2.7.1.30). Genes: R4V218, Cfor_02075 (A0A6L2PES6), Cfor_12180 (A0A6L2PYT2), Cfor_08989 (A0A6L2Q8N8)
  glycerol + ATP = sn-glycerol 3-phosphate + ADP + H(+) [RHEA:21644]

Not placed at a step:
Other members. Genes: Cfor_04369 (A0A6L2PII5)

Pathway: glycerol degradation via glycerol kinase pathway (polyol metabolism) in Coptotermes formosanus.
